One subsystem of EMBL GEMs Thermosediminibacter oceani DSM 16646, a genome-scale metabolic model of Thermosediminibacter oceani DSM 16646: 5 reactions and 2 genes.
The model file names no subsystems; reactions are grouped by the subsystem or pathway that their identifiers have in BiGG, VMH, KEGG or MetaCyc, so a group may be only a fragment of its pathway.

- Allantoin + H2O -> Allantoate + H+ in the cytosol. Allantoinase (EC 3.5.2.5), encoded by WP_013276659.1.
- H+ + Nitrous oxide + NADH -> H2O + NAD+ + Nitrogen in the cytosol. Nitrous oxide reductase (nadh) (EC 1.7.99.6), encoded by WP_013276422.1.
- Menaquinol 8 [cytosol] + Nitrate [periplasm] -> Menaquinone 8 [cytosol] + H2O [periplasm] + Nitrite [periplasm]. Nitrate reductase (Menaquinol-8) (periplasm) (EC 1.7.99.4), no gene assigned.
- 3 Ubiquinol-8 [cytosol] + 2 H+ [periplasm] + Nitrite [periplasm] -> 3 Ubiquinone-8 [cytosol] + 2 H2O [periplasm] + Ammonium [periplasm]. Nitrite Reductase (Ubiquinole-8, periplasm), no gene assigned.
- 2 H+ + H2O + (-)-Ureidoglycolate -> CO2 + Glyoxylate + 2 Ammonium in the cytosol. Ureidoglycolate hydrolase (EC 3.5.3.19), no gene assigned.

Subsystem: Nitrogen metabolism